Pathway: Pinene, camphor and geraniol degradation - Acinetobacter wuhouensis
KEGG pathway awu00907
Organism: Acinetobacter wuhouensis (Prokaryotes > Bacteria > other Gammaproteobacteria > Acinetobacter)
Projected from a reference pathway through KEGG orthologs, so not all of it need apply to this organism.
Class: Metabolism > Metabolism of terpenoids and polyketides

Reactions
* Geraniol => Geranial. Geraniol + NADP+ <=> Geranial + NADPH + H+ (R03581, EC 1.1.1.183). Catalysed by alcohol/geraniol dehydrogenase (NADP+): BEN71_00995.
* Geranoyl-CoA => 3-(4-Methylpent-3-en-1-yl)pent-2-enedioyl-CoA. ATP + Geranoyl-CoA + HCO3- <=> ADP + Orthophosphate + 3-(4-Methylpent-3-en-1-yl)pent-2-enedioyl-CoA (R03494, EC 6.4.1.5). Catalysed by geranyl-CoA carboxylase alpha subunit: BEN71_15675; geranyl-CoA carboxylase beta subunit: BEN71_15690.
* 3-(4-Methylpent-3-en-1-yl)pent-2-enedioyl-CoA => 3-Hydroxy-3-(4-methylpent-3-en-1-yl)glutaryl-CoA. 3-Hydroxy-3-(4-methylpent-3-en-1-yl)glutaryl-CoA <=> 3-(4-Methylpent-3-en-1-yl)pent-2-enedioyl-CoA + H2O (R03493, EC 4.2.1.57). Catalysed by isohexenylglutaconyl-CoA hydratase: BEN71_15680.
* 7-Methyl-3-oxo-6-octenoyl-CoA => 5-Methylhex-4-enoyl-CoA. 7-Methyl-3-oxo-6-octenoyl-CoA + CoA <=> 5-Methylhex-4-enoyl-CoA + Acetyl-CoA (R08091, EC 2.3.1.16). Catalysed by acetyl-CoA acyltransferase: fadA (BEN71_01885), fadI (BEN71_08300).
* (2E)-5-Methylhexa-2,4-dienoyl-CoA => 3-Hydroxy-5-methylhex-4-enoyl-CoA. (2E)-5-Methylhexa-2,4-dienoyl-CoA + H2O <=> 3-Hydroxy-5-methylhex-4-enoyl-CoA (R08093, EC 4.2.1.17). Catalysed by enoyl-CoA hydratase: BEN71_13040; 3-hydroxyacyl-CoA dehydrogenase / enoyl-CoA hydratase / 3-hydroxybutyryl-CoA epimerase: BEN71_15395; 3-hydroxyacyl-CoA dehydrogenase / enoyl-CoA hydratase / 3-hydroxybutyryl-CoA epimerase / enoyl-CoA isomerase: fadB (BEN71_01890).
* 3-Hydroxy-5-methylhex-4-enoyl-CoA => 5-Methyl-3-oxo-4-hexenoyl-CoA. 3-Hydroxy-5-methylhex-4-enoyl-CoA + NAD+ <=> 5-Methyl-3-oxo-4-hexenoyl-CoA + NADH + H+ (R08094, EC 1.1.1.35). Catalysed by 3-hydroxyacyl-CoA dehydrogenase / enoyl-CoA hydratase / 3-hydroxybutyryl-CoA epimerase: BEN71_15395; 3-hydroxyacyl-CoA dehydrogenase / enoyl-CoA hydratase / 3-hydroxybutyryl-CoA epimerase / enoyl-CoA isomerase: fadB.
* 5-Methyl-3-oxo-4-hexenoyl-CoA => 3-Methylcrotonyl-CoA. 5-Methyl-3-oxo-4-hexenoyl-CoA + CoA <=> 3-Methylcrotonyl-CoA + Acetyl-CoA (R08095, EC 2.3.1.16). Catalysed by acetyl-CoA acyltransferase: fadA, fadI.
* cis-2-Methyl-5-isopropylhexa-2,5-dienoyl-CoA => 3-Hydroxy-2,6-dimethyl-5-methylene-heptanoyl-CoA. cis-2-Methyl-5-isopropylhexa-2,5-dienoyl-CoA + H2O <=> 3-Hydroxy-2,6-dimethyl-5-methylene-heptanoyl-CoA (R06411, EC 4.2.1.17). Catalysed by enoyl-CoA hydratase: BEN71_13040; 3-hydroxyacyl-CoA dehydrogenase / enoyl-CoA hydratase / 3-hydroxybutyryl-CoA epimerase: BEN71_15395; 3-hydroxyacyl-CoA dehydrogenase / enoyl-CoA hydratase / 3-hydroxybutyryl-CoA epimerase / enoyl-CoA isomerase: fadB.
* trans-2-Methyl-5-isopropylhexa-2,5-dienoyl-CoA => 3-Hydroxy-2,6-dimethyl-5-methylene-heptanoyl-CoA. trans-2-Methyl-5-isopropylhexa-2,5-dienoyl-CoA + H2O <=> 3-Hydroxy-2,6-dimethyl-5-methylene-heptanoyl-CoA (R06412, EC 4.2.1.17). Catalysed by enoyl-CoA hydratase: BEN71_13040; 3-hydroxyacyl-CoA dehydrogenase / enoyl-CoA hydratase / 3-hydroxybutyryl-CoA epimerase: BEN71_15395; 3-hydroxyacyl-CoA dehydrogenase / enoyl-CoA hydratase / 3-hydroxybutyryl-CoA epimerase / enoyl-CoA isomerase: fadB.
* Nerol => cis-Citral. Nerol + NADP+ <=> cis-Citral + NADPH + H+ (R08083, EC 1.1.1.183). Catalysed by alcohol/geraniol dehydrogenase (NADP+): BEN71_00995.
* Links (R)-(+)-Citronellal and Citronellate. (R)-(+)-Citronellal + NAD+ + H2O <=> Citronellate + NADH + H+ (R08087, EC 1.2.1.-). Catalysed by citronellol/citronellal dehydrogenase: BEN71_15695; citronellol/citronellal dehydrogenase: BEN71_07945.
* Citronellate => Citronellyl-CoA. Citronellate + CoA + ATP <=> Citronellyl-CoA + AMP + Diphosphate (R08088, EC 6.2.1.-). Catalysed by citronellyl-CoA synthetase: BEN71_02660.
* Citronellyl-CoA => Geranoyl-CoA. Citronellyl-CoA + Acceptor <=> Geranoyl-CoA + Reduced acceptor (R08089, EC 1.3.99.-). Catalysed by citronellyl-CoA dehydrogenase: BEN71_15685.
* Links (S)-(-)-Citronellal and Citronellate. (S)-(-)-Citronellal + NAD+ + H2O <=> Citronellate + NADH + H+ (R08096, EC 1.2.1.-). Catalysed by citronellol/citronellal dehydrogenase: BEN71_15695; citronellol/citronellal dehydrogenase: BEN71_07945.
* Links beta-Citronellol and (R)-(+)-Citronellal. beta-Citronellol + NAD+ <=> (R)-(+)-Citronellal + NADH + H+ (R10125, EC 1.1.1.-). Catalysed by citronellol/citronellal dehydrogenase: BEN71_15695; citronellol/citronellal dehydrogenase: BEN71_07945.
* Links (-)-Citronellol and (S)-(-)-Citronellal. (-)-Citronellol + NAD+ <=> (S)-(-)-Citronellal + NADH + H+ (R10126, EC 1.1.1.-). Catalysed by citronellol/citronellal dehydrogenase: BEN71_15695; citronellol/citronellal dehydrogenase: BEN71_07945.
